Fatty acid biosynthesis in Aquitalea palustris

Class: Lipid metabolism. Proteins placed by automatic annotation (unreviewed entries).

Member: enoyl-[acyl-carrier-protein] reductase (NADH) (EC 1.3.1.9). Genes: fabI (EAY64_07120, A0A454JK98), fabI (EAY64_00610, A0A454JNR1)
  a 2,3-saturated acyl-[ACP] + NAD(+) = a (2E)-enoyl-[ACP] + NADH + H(+) [RHEA:10240]
Member: beta-ketoacyl-[acyl-carrier-protein] synthase III (EC 2.3.1.180). Genes: fabH (EAY64_13080, A0A454JGY3)
  malonyl-[ACP] + acetyl-CoA + H(+) = 3-oxobutanoyl-[ACP] + CO2 + CoA [RHEA:12080]
Member: 3-oxoacyl-[acyl-carrier-protein] reductase (EC 1.1.1.100). Genes: fabG (EAY64_13070, A0A454JGX7)
  a (3R)-hydroxyacyl-[ACP] + NADP(+) = a 3-oxoacyl-[ACP] + NADPH + H(+) [RHEA:17397]
Member: beta-ketoacyl-[acyl-carrier-protein] synthase I (EC 2.3.1.41); beta-ketoacyl-[acyl-carrier-protein] synthase II (EC 2.3.1.179). Genes: fabF (EAY64_13060, A0A454JGX6)
  a fatty acyl-[ACP] + malonyl-[ACP] + H(+) = a 3-oxoacyl-[ACP] + holo-[ACP] + CO2 [RHEA:22836]
  (9Z)-hexadecenoyl-[ACP] + malonyl-[ACP] + H(+) = 3-oxo-(11Z)-octadecenoyl-[ACP] + holo-[ACP] + CO2 [RHEA:55040]
Other members. Genes: EAY64_17760 (A0A454JE60), acpP (EAY64_13065, A0A454JGY4), EAY64_10060 (A0A454JIJ8)
